A KEGG organism pathway
Organism: Acinetobacter venetianus (Prokaryotes > Bacteria > other Gammaproteobacteria > Acinetobacter)
Projected from a reference pathway through KEGG orthologs, so not all of it need apply to this organism.
Only part of this genome's gene assignments is listed here.

## Genes
  HWI77_08145: hydroxymethylglutaryl-CoA lyase [K01640; EC 4.1.3.4]
  HWI77_15870: AMP-binding protein [K01897; EC 6.2.1.3]
  nudC (HWI77_10665): NAD+ diphosphatase [K03426; EC 3.6.1.22]
  nudC (HWI77_11990): NAD+ diphosphatase [K03426; EC 3.6.1.22]
  HWI77_01605: superoxide dismutase family protein [K04565; EC 1.15.1.1]

Name of this pathway: Peroxisome - Acinetobacter venetianus
KEGG pathway avz04146
Class: Cellular Processes > Transport and catabolism
